Maturation

Organism: Jatropha curcas
Source: Plant Reactome R-JCU-9675782

Inferred computationally, by protein orthology, from the curated rice pathway; names of forms and residue numbers follow that pathway's proteins.

Part of: Synthesis of DNA

Steps:

Reaction 1: Removal of remaining Flap
Inputs: Processive complex:Okazaki fragment:Remaining flap
Outputs: Processive complex:nicked DNA from adjacent Okazaki fragments
Compartment: nucleoplasm
Catalyst: Homologues of FEN1A, 5'-flap endonuclease activity
Where:
  Processive complex:Okazaki fragment:Remaining flap = complex of Okazaki fragment, Remaining Flap, origin of replication, PCNA homotrimer, DNA polymerase delta tetramer
  PCNA homotrimer = complex of 3 Homologues of PCNA
  Homologues of PCNA = any of JcCD0101804.10, JcCB0750271.10
  DNA polymerase delta tetramer = complex of Homologues of POLD1, Homologues of POLD2, Ghost homologue of POLD3, Ghost homologue of POLD4
  Homologues of POLD1 = any of JcCA0012121.10, JcCB0375141.10, JcCB0025751.10
  Homologues of POLD2 = any of JcCA0138521.10, JcCA0229911.10
  Processive complex:nicked DNA from adjacent Okazaki fragments = complex of origin of replication, PCNA homotrimer, DNA polymerase delta tetramer, Okazaki fragment minus Flap
  Homologues of FEN1A = any of JcCB0011301.20, JcCA0261081.10, JcCB0263761.10

Participating genes (10): JcCA0012121.10, JcCA0138521.10, JcCA0229911.10, JcCA0261081.10, JcCB0011301.20, JcCB0025751.10, JcCB0263761.10, JcCB0375141.10, JcCB0750271.10, JcCD0101804.10